# ABC transporters - Halarcobacter bivalviorum
KEGG pathway hbv02010
Organism: Halarcobacter bivalviorum (Prokaryotes > Bacteria > Campylobacterota > Halarcobacter)
Derived from the reference map by orthology, which does not show that the pathway is active here.
Class: Environmental Information Processing > Membrane transport

[Interactions and regulation (reference wiring, genes placed by orthology)]
* Orthophosphate is linked to the complex of pstB + pstA + pstC + pstS (relation type not given).
* Orthophosphoric monoester is linked to the complex of ABIV_1048 [phnC] + ABIV_1049 [phnE] + ABIV_1047 [phnD] (relation type not given).
* Fe3+ is linked to the complex of ABIV_2321 [afuC] + ABIV_2322 [afuB] + ABIV_2323 [afuA] (relation type not given).
* Molybdate is linked to the complex of modC + modB/ABIV_2294 [modB] + modA (relation type not given).
* L-Amino acid is linked to the complex of ABIV_2132 [aapP] + ABIV_2131 [aapM] + ABIV_2130 [aapQ] + ABIV_2129 [aapJ] (relation type not given).
* Lipoprotein is linked to the complex of ABIV_2636 [lolD] + lolC (relation type not given).
* Lipopolysaccharide is linked to the complex of lptB + lptG + lptF (relation type not given).
* Betaine/Choline/L-Proline is linked to the complex of proV + proW + proX (relation type not given).
* L-Valine/L-Leucine/L-Isoleucine is linked to the complex of livF1/livF2 + livG1/livG2 + livM1/livM2 + livH1/livH2 + ABIV_2004 [livK] (relation type not given).
* D-Methionine is linked to the complex of metN + metI + metQ (relation type not given).
* Nickel(2+) is linked to the complex of nikE + nikD + nikC + nikA (relation type not given).
* Phospholipid is linked to mlaC (relation type not given).
* Zinc cation is linked to the complex of ABIV_1926 [znuC] + ABIV_1927 [znuB] (relation type not given).
* AI-2/D-Ribose/D-Xylose is linked to ABIV_0025 [rbsB] (relation type not given).
* Cobalt ion is linked to the complex of cbiQ + cbiM + cbiO (relation type not given).
* Nickel is linked to the complex of cbiQ + cbiM + cbiO (relation type not given).

[Genes]
* livG1 (ABIV_1365): branched-chain amino acid transport system ATP-binding protein [K01995]
* livG2 (ABIV_1716): branched-chain amino acid transport system ATP-binding protein [K01995]
* livF1 (ABIV_1364): branched-chain amino acid transport system ATP-binding protein [K01996]
* livF2 (ABIV_1715): branched-chain amino acid transport system ATP-binding protein [K01996]
* livH1 (ABIV_1367): branched-chain amino acid transport system permease protein [K01997]
* livH2 (ABIV_1718): branched-chain amino acid transport system permease protein [K01997]
* livM1 (ABIV_1366): branched-chain amino acid transport system permease protein [K01998]
* livM2 (ABIV_1717): branched-chain amino acid transport system permease protein [K01998]
* ABIV_2004: periplasmic ligand-binding domain-containing protein [K01999]
* proV (ABIV_1538): proline/glycine betaine ABC transporter ProVWX, ATP-binding protein ProV [K02000; EC 7.6.2.9]
* proW (ABIV_1537): glycine betaine/proline transport system permease protein [K02001]
* proX (ABIV_1536): glycine betaine/proline transport system substrate-binding protein [K02002]
* cbiO (ABIV_0402): cobalt/nickel transport system ATP-binding protein [K02006]
* cbiM (ABIV_0399): cobalt/nickel transport system permease protein [K02007]
* cbiQ (ABIV_0401): cobalt/nickel transport system permease protein [K02008]
* ABIV_2321: iron(III)/spermidine/putrescine ABC transporter, ATP-binding protein [K02010; EC 7.2.2.7]
* ABIV_2322: iron(III) transport system permease protein [K02011]
* ABIV_2323: iron(III) transport system substrate-binding protein [K02012]
* modC (ABIV_2296): molybdenum ABC transporter ModABC, ATP-binding protein [K02017; EC 7.3.2.5]
* ABIV_2294: molybdate transport system permease protein [K02018]
* modB (ABIV_2297): molybdate transport system permease protein [K02018]
* modA (ABIV_2299): molybdenum ABC transporter ModABC, periplasmic molybdate-binding protein [K02020]
* pstB (ABIV_0179): phosphate ABC transporter, ATP-binding protein [K02036; EC 7.3.2.1]
* pstC (ABIV_0181): phosphate transport system permease protein [K02037]
* pstA (ABIV_0180): phosphate transport system permease protein [K02038]
* pstS (ABIV_0184): phosphate transport system substrate-binding protein [K02040]
* ABIV_1048: putative selenate ABC transporter, ATP-binding protein [K02041; EC 7.3.2.2]
* ABIV_1049: phosphonate transport system permease protein [K02042]
* ABIV_1047: phosphonate transport system substrate-binding protein [K02044]
* metN (ABIV_0281): D-methionine transport system ATP-binding protein [K02071]
* metI (ABIV_0282): D-methionine transport system permease protein [K02072]
* metQ (ABIV_0283): D-methionine transport system substrate-binding protein [K02073]
* lptB (ABIV_1266): lipooligosaccharide transport system, ABC transporter ATP-binding component LptB [K06861; EC 7.5.2.5]
* lptF (ABIV_2460): lipopolysaccharide export system permease protein [K07091]
* mlaC (ABIV_1753): phospholipid transport system substrate-binding protein [K07323]
* lolC (ABIV_1474): lipoprotein-releasing system permease protein [K09808]
* ABIV_2636: lipoprotein-releasing system ATP-binding protein [K09810; EC 7.6.2.-]
* ftsX (ABIV_0920): cell division transport system permease protein [K09811]
* ftsE (ABIV_0921): cell division transport system ATP-binding protein [K09812]
* ABIV_1927: zinc transport system permease protein [K09816]
* ABIV_1926: metal ion ABC transporter, ATP-binding protein [K09817; EC 7.2.2.20]
* ABIV_2129: general L-amino acid transport system substrate-binding protein [K09969]
* ABIV_2130: general L-amino acid transport system permease protein [K09970]
* ABIV_2131: general L-amino acid transport system permease protein [K09971]
* ABIV_2132: amino acid ABC transporter, ATP-binding protein [K09972; EC 7.4.2.1]
* ABIV_0025: ribose transport system substrate-binding protein [K10439]
* nikE (ABIV_1880): nickel ABC transporter, ATP-binding protein [K10824; EC 7.2.2.11]
* msbA (ABIV_1638): lipid A export ATP-binding/permease protein [K11085; EC 7.5.2.6]
* lptG (ABIV_1799): lipopolysaccharide export system permease protein [K11720]
* ABIV_2160: ATP-binding cassette, subfamily B, bacterial IrtA/YbtP [K14698; EC 7.-.-.-]
* ABIV_2161: ATP-binding cassette, subfamily B, bacterial IrtB/YbtQ [K14699; EC 7.-.-.-]
* nikA (ABIV_1876): nickel transport system substrate-binding protein [K15584]
* nikC (ABIV_1878): nickel transport system permease protein [K15586]
* nikD (ABIV_1879): nickel ABC transporter, ATP-binding protein [K15587; EC 7.2.2.11]
